Phytic acid biosynthesis (lipid-independent)

Organism: Nicotiana attenuata
Source: Plant Reactome R-NAT-1119434; GO: obsolete myo-inositol hexakisphosphate biosynthetic process, lipid-independent (GO:0033548)

Inferred computationally, by protein orthology, from the curated rice pathway; names of forms and residue numbers follow that pathway's proteins.

Parent pathway: Phytic acid biosynthesis

Steps, following the curated links (steps without a link are placed after those that make their inputs):

Reaction 1: Conversion of InsP3 into InsP4
Inputs: I(3,4,6)P3 + ATP
Outputs: I(3,4,5,6)P4 + ADP
Takes place in: cytosol
Catalyst: ITPK, inositol-1,3,4-trisphosphate 5-kinase activity (EC 2.7.1.159)
Where:
  I(3,4,6)P3 = 1D-myo-inositol 3,4,6-trisphosphate
  I(3,4,5,6)P4 = 1D-myo-inositol 3,4,5,6-tetrakisphosphate(8-)
  ITPK = any of Homologues of ITPK5, ITPK4
  Homologues of ITPK5 = any of ITPK1_0, ITPK1_2, ITPK1_1, ITPK5
Followed by: step 2

Reaction 2: Conversion of InsP4 into InsP5
Inputs: I(3,4,5,6)P4 + ATP
Outputs: I(1,3,4,5,6)P5 + ADP
Takes place in: cytosol
Catalyst: ITPK, inositol-3,4,5,6-tetrakisphosphate 1-kinase activity (EC 2.7.1.134)
Where:
  I(1,3,4,5,6)P5 = myo-inositol 1,3,4,5,6-pentakisphosphate(10-)

Reaction 3: Conversion of Glu-6P into Inositol-3P
Inputs: Glc6P
Outputs: I3P
Takes place in: cytosol
Catalyst: Homologues of MIPS1, inositol-3-phosphate synthase activity (EC 5.5.1.4)
Where:
  Glc6P = D-glucopyranose 6-phosphate
  I3P = 1D-myo-inositol 3-phosphate
  Homologues of MIPS1 = any of INO1, INPS1

Reaction 4: Conversion of Inositol-3P into Myo-Inositol
Inputs: I3P + H2O
Outputs: Ins + Pi
Takes place in: cytosol
Catalyst: Homologues of IMP-1, inositol monophosphate 1-phosphatase activity (EC 3.1.3.25)
Where:
  Ins = myo-inositol
  Homologues of IMP-1 = any of A4A49_17768, IMP3

Participating genes (9): A4A49_17768, IMP3, INO1, INPS1, ITPK1_0, ITPK1_1, ITPK1_2, ITPK4, ITPK5